A KEGG organism pathway
Organism: Phaeobacter inhibens DSM 17395 (Prokaryotes > Bacteria > Alphaproteobacteria > Phaeobacter)
Genes are placed on KEGG's reference pathway by orthology. The organism may not use every step.

Reactions
* 2-Oxo-2,3-dihydrofuran-5-acetate => 3-Oxoadipate. 2-Oxo-2,3-dihydrofuran-5-acetate + H2O <=> 3-Oxoadipate (R02991, EC 3.1.1.24). Catalysed by 3-oxoadipate enol-lactonase: PGA1_c04570.
* Cyclohexane-1-carboxylate => trans-4-Hydroxycyclohexanecarboxylate. Cyclohexane-1-carboxylate + 2 Reduced ferredoxin + Oxygen + 2 H+ <=> trans-4-Hydroxycyclohexanecarboxylate + 2 Oxidized ferredoxin + H2O (R13327, EC 1.14.15.40). Catalysed by 3-phenylpropionate/trans-cinnamate dioxygenase ferredoxin reductase component: thcD (PGA1_c29270); ferredoxin, 2Fe-2S: PGA1_c23660.
* 3-Oxoadipyl-CoA => Succinyl-CoA + Acetyl-CoA. Succinyl-CoA + Acetyl-CoA <=> CoA + 3-Oxoadipyl-CoA (R00829, EC 2.3.1.16, 2.3.1.174). Catalysed by acetyl-CoA acyltransferase: fadA1 (PGA1_c04120), fadA3 (PGA1_c22730); 3-oxoadipyl-CoA thiolase: paaJ (PGA1_c04090).
* 3-Oxoadipate => Succinyl-CoA. 3-Oxoadipate + Acetyl-CoA <=> Acetoacetate + Succinyl-CoA (R13360, EC 2.3.1.318). Catalysed by 3-oxoadipate:acetyl-CoA acetyltransferase: PGA1_c02540.
* 3,4-Dihydroxybenzoate => 3-Carboxy-cis,cis-muconate. 3,4-Dihydroxybenzoate + Oxygen <=> 3-Carboxy-cis,cis-muconate (R01631, EC 1.13.11.3). Catalysed by protocatechuate 3,4-dioxygenase, alpha subunit: pcaG (PGA1_c02550); protocatechuate 3,4-dioxygenase, beta subunit: pcaH (PGA1_c02560).
* 3-Carboxy-cis,cis-muconate => 2-Carboxy-2,5-dihydro-5-oxofuran-2-acetate. 2-Carboxy-2,5-dihydro-5-oxofuran-2-acetate <=> 3-Carboxy-cis,cis-muconate (R03307, EC 5.5.1.2). Catalysed by 3-carboxy-cis,cis-muconate cycloisomerase: PGA1_c04560.
* 2-Carboxy-2,5-dihydro-5-oxofuran-2-acetate <=> 2-Oxo-2,3-dihydrofuran-5-acetate. 2-Carboxy-2,5-dihydro-5-oxofuran-2-acetate <=> 2-Oxo-2,3-dihydrofuran-5-acetate + CO2 (R03470, EC 4.1.1.44). Catalysed by 4-carboxymuconolactone decarboxylase: pcaC (PGA1_c02570), PGA1_c10070, PGA1_c10500, PGA1_c21140.
* 4-Hydroxybenzoate <=> 3,4-Dihydroxybenzoate. 4-Hydroxybenzoate + Oxygen + NADPH + H+ <=> 3,4-Dihydroxybenzoate + NADP+ + H2O (R01298, EC 1.14.13.2). Catalysed by p-hydroxybenzoate 3-monooxygenase: pobA (PGA1_c02810).
* 4-Hydroxybenzoyl-CoA => 4-Hydroxybenzoate. 4-Hydroxybenzoyl-CoA + H2O <=> 4-Hydroxybenzoate + CoA (R01301, EC 3.1.2.23). Catalysed by 4-hydroxybenzoyl-CoA thioesterase: PGA1_c33890.
* Pimeloyl-CoA => 6-Carboxyhex-2-enoyl-CoA. Pimeloyl-CoA + NAD+ <=> 6-Carboxyhex-2-enoyl-CoA + NADH + H+ (R05311, EC 1.3.1.62). Catalysed by pimeloyl-CoA dehydrogenase large subunit: PGA1_c04130; pimeloyl-CoA dehydrogenase small subunit: PGA1_c04140.
* 3-Hydroxypimeloyl-CoA => 3-Oxopimeloyl-CoA. 3-Hydroxypimeloyl-CoA + NAD+ <=> 3-Oxopimeloyl-CoA + NADH + H+ (R05305, EC 1.1.1.35). Catalysed by 3-hydroxyacyl-CoA dehydrogenase / enoyl-CoA hydratase / 3-hydroxybutyryl-CoA epimerase: fadJ (PGA1_c12020); 3-hydroxyacyl-CoA dehydrogenase: PGA1_c04110, fadB2 (PGA1_c22740).
* 3-Oxopimeloyl-CoA => Glutaryl-CoA. 3-Oxopimeloyl-CoA + CoA <=> Glutaryl-CoA + Acetyl-CoA (R05586, EC 2.3.1.16). Catalysed by acetyl-CoA acyltransferase: fadA1, fadA3.
* Glutaryl-CoA => Crotonoyl-CoA. Glutaryl-CoA + Electron-transferring flavoprotein <=> Crotonoyl-CoA + Reduced electron-transferring flavoprotein + CO2 (R02488, EC 1.3.8.6). Catalysed by glutaryl-CoA dehydrogenase: PGA1_c15710.
* Crotonoyl-CoA => (S)-3-Hydroxybutanoyl-CoA. (S)-3-Hydroxybutanoyl-CoA <=> Crotonoyl-CoA + H2O (R03026, EC 4.2.1.17). Catalysed by 3-hydroxyacyl-CoA dehydrogenase / enoyl-CoA hydratase / 3-hydroxybutyryl-CoA epimerase: fadJ.
* (S)-3-Hydroxybutanoyl-CoA => Acetoacetyl-CoA. (S)-3-Hydroxybutanoyl-CoA + NADP+ <=> Acetoacetyl-CoA + NADPH + H+ (R01976, EC 1.1.1.157). Catalysed by 3-hydroxybutyryl-CoA dehydrogenase: PGA1_c01220.
* Acetoacetyl-CoA => Acetyl-CoA. 2 Acetyl-CoA <=> CoA + Acetoacetyl-CoA (R00238, EC 2.3.1.16, 2.3.1.9). Catalysed by acetyl-CoA C-acetyltransferase: fadA1, fadA3, phaA (PGA1_c03400), fadA2 (PGA1_c12030), PGA1_c33180, phbA (PGA1_c34350).

Compounds on the reference map, across all species
Pyruvate; Acetyl-CoA; Oxaloacetate; Acetaldehyde; Catechol; Succinyl-CoA; Phenol; 4-Hydroxybenzoate; Benzoate; 2,3-Dihydroxybenzoate; 3,4-Dihydroxybenzoate; Acetoacetyl-CoA; Benzoyl-CoA; Glutaryl-CoA; Hydroquinone; 3-Hydroxybenzoate; 2-Hydroxy-2,4-pentadienoate; 2,5-Dihydroxybenzoate; 2-Hydroxymuconate semialdehyde; 3-Oxoadipate; Crotonoyl-CoA; Pimeloyl-CoA; (S)-3-Hydroxybutanoyl-CoA; 3-Carboxy-cis,cis-muconate; 2-Carboxy-2,5-dihydro-5-oxofuran-2-acetate; Benzene; Resorcinol; 2-Maleylacetate; 3-Oxoadipyl-CoA; Glutaconyl-1-CoA; cis,cis-Muconate; 2-Hydroxymuconate; 4-Methoxybenzoate; Benzene-1,2,4-triol; 4-Hydroxybenzoyl-CoA; gamma-Oxalocrotonate; 2-Oxo-2,3-dihydrofuran-5-acetate; 4-Hydroxy-2-oxopentanoate; 2-Pyrone-4,6-dicarboxylate; 3-Hydroxy-cis,cis-muconate; 4-Oxocyclohexanecarboxylate; cis-1,2-Dihydrobenzene-1,2-diol; 4-Carboxy-4-hydroxy-2-oxoadipate; (1E,3E)-4-Hydroxybuta-1,3-diene-1,2,4-tricarboxylate; trans-4-Hydroxycyclohexanecarboxylate; (1E)-4-Oxobut-1-ene-1,2,4-tricarboxylate; 3-Carboxy-2-hydroxymuconate semialdehyde; 4-Carboxy-2-hydroxymuconate semialdehyde; 3-Carboxy-2,5-dihydro-5-oxofuran-2-acetate; 2-Hydroxy-2-hydropyrone-4,6-dicarboxylate; Parapyruvate; 4-Methylene-2-oxoglutarate; (1R,6S)-1,6-Dihydroxycyclohexa-2,4-diene-1-carboxylate; Cyclohexa-1,5-diene-1-carbonyl-CoA; 2-Aminobenzenesulfonate; 3-Sulfocatechol; 3-Hydroxypimeloyl-CoA; 3-Oxopimeloyl-CoA; 6-Carboxyhex-2-enoyl-CoA; 6-Hydroxycyclohex-1-ene-1-carbonyl-CoA; Cyclohexa-2,5-diene-1-carbonyl-CoA; Cyclohexa-1,4-diene-1-carbonyl-CoA; Cyclohex-1-ene-1-carbonyl-CoA; 2-Hydroxycyclohexane-1-carbonyl-CoA; 2-Oxocyclohexane-1-carbonyl-CoA; 6-Oxocyclohex-1-ene-1-carbonyl-CoA; Cyclohexane-1-carboxylate; Cyclohexane-1-carbonyl-CoA; 5-Carboxy-2-pentenoyl-CoA; (S)-5-Oxo-2,5-dihydrofuran-2-acetate; 3,4-Didehydroadipyl-CoA; 3,4-Didehydroadipyl-CoA semialdehyde; 2,3-Epoxy-2,3-dihydrobenzoyl-CoA; 2,6-Dihydroxybenzoate; cis-4-Hydroxycyclohexane-1-carboxylate; 4-Oxocyclohex-2-ene-1-carboxylate; 4-Oxocyclohex-2,5-dienecarboxylate

This pathway is Benzoate degradation - Phaeobacter inhibens DSM 17395.
KEGG pathway pga00362
Class: Metabolism > Xenobiotics biodegradation and metabolism

Related pathways
* Glycolysis / Gluconeogenesis; Citrate cycle (TCA cycle); Tyrosine metabolism; Phenylalanine metabolism; Aminobenzoate degradation; Folate biosynthesis
